fatty acid beta-oxidation II (peroxisome) in Neisseria dumasiana
Subsystem of 1931275.8 (emmamglass/ProbioticsAndWomensHealth), a genome-scale metabolic model of Neisseria dumasiana. It holds 3 reactions and 2 genes.
The model file names no subsystems; reactions are grouped by the subsystem or pathway that their identifiers have in BiGG, VMH, KEGG or MetaCyc, so a group may be only a fragment of its pathway.
Gene identifiers with a prefix, such as sphz:E3D81_05400, appear to be sequence matches in KEGG and can belong to other species.

1. Acyl-Coa Oxidase (rxn35692_c), EC 1.3.3.6
   O2 + Myristoyl-CoA → H2O2 + (2E)-Tetradecenoyl-CoA  (cytosol)
   Genes: sphz:E3D81_05400

2. Acyl-Coa Oxidase (rxn35691_c), EC 1.3.3.6
   O2 + Palmitoyl-CoA → H2O2 + (2E)-Hexadecenoyl-CoA  (cytosol)
   Genes: sphz:E3D81_05400

3. Acyl-Coa Oxidase (rxn35693_c), EC 1.3.3.6
   O2 + Hexanoyl-CoA → H2O2 + (2E)-Hexenoyl-CoA  (cytosol)
   Genes: sphz:E3D81_05400 or fnu:FN1424

Genes: sphz:E3D81_05400, fnu:FN1424